Organism: Parapusillimonas granuli. Proteins placed by automatic annotation (unreviewed entries).

Sub-pathway: acetoacetate and fumarate from L-phenylalanine
Step 4 of 6: homogentisate 1,2-dioxygenase (EC 1.13.11.5). Genes: hmgA (H0A72_09590, A0A853G4R3)
  homogentisate + O2 = 4-maleylacetoacetate + H(+) [RHEA:15449]

Not placed at a step:
Other members. Genes: fahA (H0A72_09595, A0A853FZN9)

Pathway: L-phenylalanine degradation (amino-acid degradation) in Parapusillimonas granuli.
